A KEGG organism pathway
Organism: Sneathiella marina (Prokaryotes > Bacteria > Alphaproteobacteria > Sneathiella)
Projected from a reference pathway through KEGG orthologs, so not all of it need apply to this organism.

## Reaction sequence 1
1. 3-Phospho-D-glycerate => 3-Phosphonooxypyruvate. 3-Phospho-D-glycerate + NAD+ <=> 3-Phosphonooxypyruvate + NADH + H+ (R01513, EC 1.1.1.95). Catalysed by D-3-phosphoglycerate dehydrogenase / 2-oxoglutarate reductase: serA (NBZ79_06950), NBZ79_18000.
2. 3-Phosphonooxypyruvate => O-Phospho-L-serine. O-Phospho-L-serine + 2-Oxoglutarate <=> 3-Phosphonooxypyruvate + L-Glutamate (R04173, EC 2.6.1.52). Catalysed by phosphoserine aminotransferase: NBZ79_06945.
3. O-Phospho-L-serine => L-Serine. O-Phospho-L-serine + H2O <=> L-Serine + Orthophosphate (R00582, EC 3.1.3.3). Catalysed by phosphoserine phosphatase: serB (NBZ79_07330).

## Reaction sequence 2 (genes listed for only part of it)
1. Glycine => L-Serine. 5,10-Methylenetetrahydrofolate + Glycine + H2O <=> Tetrahydrofolate + L-Serine (R00945, EC 2.1.2.1). Catalysed by glycine hydroxymethyltransferase: NBZ79_00655, NBZ79_12930.
2. L-Serine => Hydroxypyruvate. L-Serine + Glyoxylate <=> Hydroxypyruvate + Glycine (R00588, EC 2.6.1.45). Catalysed by alanine-glyoxylate transaminase / serine-glyoxylate transaminase / serine-pyruvate transaminase: NBZ79_02450.
3. Hydroxypyruvate => D-Glycerate. Reaction R01388. No gene is listed for this step.
4. D-Glycerate => 2-Phospho-D-glycerate. D-Glycerate + ATP <=> 2-Phospho-D-glycerate + ADP (R08572, EC 2.7.1.165). Catalysed by glycerate 2-kinase: NBZ79_08815.
5. 2-Phospho-D-glycerate <=> Phosphoenolpyruvate. 2-Phospho-D-glycerate <=> Phosphoenolpyruvate + H2O (R00658, EC 4.2.1.11). Catalysed by enolase 1/2/3: eno (NBZ79_10355).
6. Phosphoenolpyruvate => Oxaloacetate. Orthophosphate + Oxaloacetate <=> H2O + Phosphoenolpyruvate + CO2 (R00345, EC 4.1.1.31). Catalysed by phosphoenolpyruvate carboxylase: ppc (NBZ79_17085).
7. Oxaloacetate => (S)-Malate. (S)-Malate + NAD+ <=> Oxaloacetate + NADH + H+ (R00342, EC 1.1.1.37). Catalysed by malate dehydrogenase: mdh (NBZ79_01605).
8. (S)-Malate => L-Malyl-CoA. Reaction R01256. No gene is listed for this step.
9. L-Malyl-CoA => Glyoxylate. L-Malyl-CoA <=> Acetyl-CoA + Glyoxylate (R00473, EC 4.1.3.24). Catalysed by malyl-CoA/(S)-citramalyl-CoA lyase: NBZ79_03900.
10. Glyoxylate => Glycine. Reaction R00588 (NBZ79_02450), as in step 2 of reaction sequence 2.

## Further reactions
Acetyl phosphate <=> Acetyl-CoA. Acetyl-CoA + Orthophosphate <=> CoA + Acetyl phosphate (R00230, EC 2.3.1.8). Catalysed by phosphate acetyltransferase: pta (NBZ79_17470).
Acetate <=> Acetyl-CoA. ATP + Acetate + CoA <=> AMP + Diphosphate + Acetyl-CoA (R00235, EC 6.2.1.1). Catalysed by acetyl-CoA synthetase: acs (NBZ79_04555), NBZ79_06360.
(2R)-3-Sulfolactate => 3-Sulfopyruvate. (2R)-3-Sulfolactate + NAD+ <=> 3-Sulfopyruvate + NADH + H+ (R07136, EC 1.1.1.37). Catalysed by malate dehydrogenase: mdh.
3-Sulfopyruvate => Sulfoacetaldehyde. 3-Sulfopyruvate <=> Sulfoacetaldehyde + CO2 (R05774, EC 4.1.1.79). Catalysed by sulfopyruvate decarboxylase subunit alpha: comD (NBZ79_17500); sulfopyruvate decarboxylase subunit beta: comE (NBZ79_17495).
Trimethylamine => 2-(Methylthio)ethanesulfonate. Trimethylamine + Coenzyme M <=> 2-(Methylthio)ethanesulfonate + Dimethylamine (R09124, EC 2.1.1.250). Catalysed by trimethylamine---corrinoid protein Co-methyltransferase: NBZ79_06215, NBZ79_08350, NBZ79_08555.
Glycerone phosphate <=> D-Fructose 1,6-bisphosphate. D-Fructose 1,6-bisphosphate <=> Glycerone phosphate + D-Glyceraldehyde 3-phosphate (R01068, EC 4.1.2.13). Catalysed by fructose-bisphosphate aldolase, class I: NBZ79_06800; fructose-bisphosphate aldolase, class II: fbaA (NBZ79_17635).
D-Fructose 1,6-bisphosphate => D-Fructose 6-phosphate. D-Fructose 1,6-bisphosphate + H2O <=> D-Fructose 6-phosphate + Orthophosphate (R00762, EC 3.1.3.11). Catalysed by fructose-1,6-bisphosphatase II / sedoheptulose-1,7-bisphosphatase: glpX (NBZ79_12680).
L-Serine => 5,10-Methylenetetrahydromethanopterin. L-Serine + 5,6,7,8-Tetrahydromethanopterin <=> 5,10-Methylenetetrahydromethanopterin + Glycine + H2O (R09099, EC 2.1.2.1). Catalysed by glycine hydroxymethyltransferase: NBZ79_00655, NBZ79_12930.
2-Phospho-D-glycerate <=> 3-Phospho-D-glycerate (R01518, EC 5.4.2.12). Catalysed by 2,3-bisphosphoglycerate-independent phosphoglycerate mutase: gpmI (NBZ79_01720).
Formate => CO2. Formate + NAD+ <=> H+ + CO2 + NADH (R00519, EC 1.17.1.9). Catalysed by formate dehydrogenase major subunit: fdhF (NBZ79_15290); formate dehydrogenase beta subunit: NBZ79_15285.
S-(Hydroxymethyl)glutathione => S-Formylglutathione. S-(Hydroxymethyl)glutathione + NAD+ <=> S-Formylglutathione + NADH + H+ (R06983, EC 1.1.1.284). Catalysed by S-(hydroxymethyl)glutathione dehydrogenase / alcohol dehydrogenase: NBZ79_08495, NBZ79_14775, NBZ79_19060.
S-Formylglutathione => Formate. S-Formylglutathione + H2O <=> Formate + Glutathione (R00527, EC 3.1.2.12). Catalysed by S-formylglutathione hydrolase: fghA (NBZ79_08490).
N-Methyl-L-glutamate => Formaldehyde. N-Methyl-L-glutamate + Acceptor + H2O <=> L-Glutamate + Formaldehyde + Reduced acceptor (R00609, EC 1.5.99.5). Catalysed by methylglutamate dehydrogenase subunit A: NBZ79_07575; methylglutamate dehydrogenase subunit B: NBZ79_07580; methylglutamate dehydrogenase subunit C: NBZ79_07585; methylglutamate dehydrogenase subunit D: NBZ79_07590.

This pathway is Methane metabolism - Sneathiella marina.
KEGG pathway snea00680
Class: Metabolism > Energy metabolism

Methane is metabolized principally by methanotrophs and methanogens in the global carbon cycle. Methanotrophs consume methane as the only source of carbon, while methanogens produce methane as a metabolic byproduct. Methylotrophs, which are microorganisms that can obtain energy for growth by oxidizing one-carbon compounds, such as methanol and methane, are situated between methanotrophs and methanogens. Methanogens can obtain energy for growth by converting a limited number of substrates to methane under anaerobic conditions. Three types of methanogenic pathways are known: CO2 to methane, methanol to methane, and acetate to methane. Methanogens use 2-mercaptoethanesulfonate (CoM; coenzyme M) as the terminal methyl carrier in methanogenesis and have four enzymes for CoM biosynthesis. Coenzyme B-Coenzyme M heterodisulfide reductase (Hdr), requiring for the final reaction steps of methanogenic pathway, is divided into two types: cytoplasmic HdrABC in most methanogens and membrane-bound HdrED in Methanosarcina species. In methanotrophs and methyltrophs methane is oxidized to form formaldehyde, which is at the diverging point for further oxidation to CO2 for energy source and assimilation for biosynthesis. There are three pathways that convert formaldehyde to C2 or C3 compounds: serine pathway, ribulose monophosphate pathway, and xylulose monophosphate pathway. The first two pathways are found in prokaryotes and the third is found in yeast. As a special case of methylotrophs, various amines can be used as carbon sources in trimethylamine metabolism.

## Modules complete in this genome
Serine biosynthesis, glycerate-3P => serine (M00020)
